Oxidoreductases: acting on CH or CH2 groups (EC 1.17) in the metabolic network rhea_HELPY of Helicobacter pylori (strain ATCC 700392 / 26695) (Campylobacter pylori)

- 4-hydroxy-tetrahydrodipicolinate reductase: (2S,4S)-4-hydroxy-2,3,4,5-tetrahydrodipicolinate + NADH + H(+) <=> NAD(+) + (S)-2,3,4,5-tetrahydrodipicolinate + H2O [generic compartment 1]. Genes: HP_0510. EC 1.17.1.8
- 4-hydroxy-tetrahydrodipicolinate reductase: (2S,4S)-4-hydroxy-2,3,4,5-tetrahydrodipicolinate + NADPH + H(+) <=> NADP(+) + (S)-2,3,4,5-tetrahydrodipicolinate + H2O [generic compartment 1]. Genes: HP_0510. EC 1.17.1.8
- ribonucleoside-diphosphate reductase: [thioredoxin]-dithiol + a ribonucleoside 5'-diphosphate <=> [thioredoxin]-disulfide + a 2'-deoxyribonucleoside 5'-diphosphate + H2O [generic compartment 1]. Genes: HP_0680 or HP_0364. EC 1.17.4.1
- 4-hydroxy-3-methylbut-2-enyl diphosphate reductase: 2 oxidized [2Fe-2S]-[ferredoxin] + isopentenyl diphosphate + H2O <=> 2 reduced [2Fe-2S]-[ferredoxin] + (2E)-4-hydroxy-3-methylbut-2-enyl diphosphate [generic compartment 1]. Genes: HP_0400. EC 1.17.7.4
- 4-hydroxy-3-methylbut-2-enyl diphosphate reductase: 2 oxidized [2Fe-2S]-[ferredoxin] + dimethylallyl diphosphate + H2O <=> 2 reduced [2Fe-2S]-[ferredoxin] + (2E)-4-hydroxy-3-methylbut-2-enyl diphosphate [generic compartment 1]. Genes: HP_0400. EC 1.17.7.4
- epoxyqueuosine reductase: AH2 + epoxyqueuosine(34) in tRNA <=> queuosine(34) in tRNA + A + H2O [generic compartment 1]. Genes: HP_0100. EC 1.17.99.6
- (E)-4-hydroxy-3-methylbut-2-enyl-diphosphate synthase (flavodoxin): reduced [flavodoxin] + 2-C-methyl-D-erythritol 2,4-cyclic diphosphate <=> oxidized [flavodoxin] + (2E)-4-hydroxy-3-methylbut-2-enyl diphosphate + H2O [generic compartment 1]. Genes: HP_0625. EC 1.17.7.3
